A KEGG organism pathway
Organism: Leifsonia xyli subsp. xyli CTCB07 (Prokaryotes > Bacteria > Actinomycetota > Leifsonia)
Projected from a reference pathway through KEGG orthologs, so not all of it need apply to this organism.

## Genes
  Lxx05900: 5-formyltetrahydrofolate cyclo-ligase-related protein [K01934; EC 6.3.3.2]
  folA (Lxx09920): dihydrofolate reductase [K00287; EC 1.5.1.3]
  glyA (Lxx18640): serine hydroxymethyltransferase [K00600; EC 2.1.2.1]
  thyA (Lxx09930): thymidylate synthase [K00560; EC 2.1.1.45]

This pathway is Folate transport and metabolism - Leifsonia xyli subsp. xyli CTCB07.
KEGG pathway lxx04981
Class: Organismal Systems > Digestive system
